Arginine and proline metabolism - Candidatus Paracaedimonas acanthamoebae
KEGG pathway caq00330
Organism: Candidatus Paracaedimonas acanthamoebae (Prokaryotes > Bacteria > Alphaproteobacteria > Paracaedimonas)
Genes are placed on KEGG's reference pathway by orthology. The organism may not use every step.
Class: Metabolism > Amino acid metabolism

Reactions
* L-erythro-4-Hydroxyglutamate => (4R)-4-Hydroxy-2-oxoglutarate. L-erythro-4-Hydroxyglutamate + 2-Oxoglutarate <=> (4R)-4-Hydroxy-2-oxoglutarate + L-Glutamate (R05052, EC 2.6.1.1). Catalysed by aspartate aminotransferase: IM40_08660.
* Peptide => L-Proline. Peptide + H2O <=> L-Proline + Peptide (R00135, EC 3.4.11.5). Catalysed by proline iminopeptidase: IM40_03920.
